Cysteine Metabolism in Marinobacter nanhaiticus D15 8W
Subsystem of EMBL GEMs Marinobacter nanhaiticus D15 8W, a genome-scale metabolic model of Marinobacter nanhaiticus D15 8W. It holds 11 reactions and 14 genes.
The model file names no subsystems; reactions are grouped by the subsystem or pathway that their identifiers have in BiGG, VMH, KEGG or MetaCyc, so a group may be only a fragment of its pathway.

1. Alanyl aminopeptidase (cys-gly) (AMPTASECG), EC 3.4.13.18
   Cys-Gly + H2O -> L-Cysteine + Glycine  (cytosol)
   Genes: WP_004578719.1 or WP_004582020.1 or WP_004582659.1

2. Cysteine desulfurase (CYSDSF)
   L-Cysteine -> L-Alanine + Sulfur  (cytosol)
   Genes: WP_004582020.1

3. Sulfate adenyltransferase (SADT2), EC 2.7.7.4
   ATP + GTP + H2O + Sulfate -> Adenosine 5'-phosphosulfate + GDP + Phosphate + Diphosphate  (cytosol)
   Genes: WP_040882134.1

4. Adenylyl-sulfate kinase (ADSK), EC 2.7.1.25
   Adenosine 5'-phosphosulfate + ATP -> ADP + H+ + 3'-Phosphoadenylyl sulfate  (cytosol)
   Genes: WP_004579088.1

5. Phosphoadenylyl-sulfate reductase (thioredoxin) (PAPSR), EC 1.8.4.8
   3'-Phosphoadenylyl sulfate + Reduced thioredoxin -> 2 H+ + Adenosine 3',5'-bisphosphate + Sulfite + Oxidized thioredoxin  (cytosol)
   Genes: WP_004579006.1

6. 3',5'-bisphosphate nucleotidase (BPNT), EC 3.1.3.7
   H2O + Adenosine 3',5'-bisphosphate -> AMP + Phosphate  (cytosol)
   Genes: WP_004579206.1 or WP_004581256.1

7. Phosphoadenylyl-sulfate reductase (glutaredoxin) (PAPSR2), EC 1.8.4.8
   Glutaredoxin (reduced) + 3'-Phosphoadenylyl sulfate -> Glutaredoxin (oxidized) + 2 H+ + Adenosine 3',5'-bisphosphate + Sulfite  (cytosol)
   Genes: WP_004583221.1 or WP_004583317.1

8. Serine O-acetyltransferase (SERAT), EC 2.3.1.30
   Acetyl-CoA + L-Serine <-> O-Acetyl-L-serine + CoA  (cytosol)
   Genes: WP_004582018.1

9. Cysteine synthase (CYSS), EC 2.5.1.65
   O-Acetyl-L-serine + Hydrogen sulfide -> Acetate + L-Cysteine + H+  (cytosol)
   Genes: WP_004580921.1 or WP_004583183.1

10. O-acetyl-L-serine sulfhydrylase (SLCYSS), EC 2.5.1.47
   O-Acetyl-L-serine + Thiosulfate -> Acetate + S-Sulfo-L-cysteine  (cytosol)
   Genes: WP_004582802.1

11. S-sulfo-L-cysteine sulfite lyase (SCYSSL)
   2 Reduced glutathione + S-Sulfo-L-cysteine -> L-Cysteine + Oxidized glutathione + H+ + Sulfite  (cytosol)